L-tryptophan degradation via kynurenine pathway in Sphingomonas changnyeongensis

Class: Amino-acid degradation. Proteins placed by automatic annotation (unreviewed entries).

Sub-pathway: L-kynurenine from L-tryptophan
Step 1 of 2: tryptophan 2,3-dioxygenase (EC 1.13.11.11). Genes: kynA (GVO57_05330, A0A7Z2NV62)
  L-tryptophan + O2 = N-formyl-L-kynurenine [RHEA:24536]
